Lipoprotein biosynthesis (signal peptide cleavage) in Streptomyces violaceus subsp. violarus

Class: Protein modification. Proteins placed by automatic annotation (unreviewed entries).

Other members. Genes: lspA (FHS41_005841, A0A7W5F493)
